Phenylpropanoid biosynthesis

Organism: Cannabis sativa subsp. indica
Source: Plant Reactome R-CSK-1119316; GO: phenylpropanoid biosynthetic process (GO:0009699)

Inferred computationally, by protein orthology, from the curated rice pathway; names of forms and residue numbers follow that pathway's proteins.

Parent pathway: Secondary metabolism

Steps, following the curated links (steps without a link are placed after those that make their inputs):

1. 4-coumaroyl-CoA+shikimate+coumaroyl-CoA->4-coumaroylshikimate+coenzyme A
Inputs: 4-coumaroyl-CoA + SKM + coumaroyl-CoA
Outputs: 4-coumaroylshikimate + CoA-SH
Location: cytosol
Catalyst: Homologues of hydroxycinnamoyl-CoA:shikimate/quinate hydroxycinnamoyltransferase (LOC_OS02G39850.1), acyltransferase activity, transferring groups other than amino-acyl groups (EC 2.3.1)
Where:
  SKM = shikimic acid
  4-coumaroylshikimate = 4-coumaroylshikimic acid
  CoA-SH = coenzyme A(4-)
  Homologues of hydroxycinnamoyl-CoA:shikimate/quinate hydroxycinnamoyltransferase (LOC_OS02G39850.1) = any of PK11166.1, PK22929.1, PK00805.1, PK01692.1, PK14038.1, PK21011.1
Next: step 2

2. 4-coumaroylshikimate+NADPH+O2->caffeoylshikimate+NADP++H2O
Inputs: 4-coumaroylshikimate + NADPH + H+ + O2
Outputs: caffeoylshikimate + NADP+ + H2O
Location: cytosol
Catalyst: Homologues of 5-O-(4-coumaroyl)-D-quinate 3'-monooxygenase (LOC_OS05G41440.1), monooxygenase activity
Where:
  Homologues of 5-O-(4-coumaroyl)-D-quinate 3'-monooxygenase (LOC_OS05G41440.1) = any of PK18838.1, PK22743.1
Next: step 3

3. caffeoylshikimate+coenzyme A->caffeoyl-CoA+shikimate
Inputs: caffeoylshikimate + CoA-SH
Outputs: caffeoyl-CoA + SKM
Location: cytosol
Catalyst: Homologues of hydroxycinnamoyl-CoA:shikimate/quinate hydroxycinnamoyltransferase (LOC_OS02G39850.1), acyltransferase activity, transferring groups other than amino-acyl groups (EC 2.3.1)

4. 4-coumaroyl-CoA+quinate+coumaroyl-CoA->4-coumaroylquinate+coenzyme A
Inputs: 4-coumaroyl-CoA + quinate + coumaroyl-CoA
Outputs: 4-coumaroylquinate + CoA-SH
Location: cytosol
Catalyst: Homologues of hydroxycinnamoyl-CoA:shikimate/quinate hydroxycinnamoyltransferase (LOC_OS02G39850.1), acyltransferase activity, transferring groups other than amino-acyl groups (EC 2.3.1)
Where:
  quinate = (-)-quinic acid
Next: step 5

5. 4-coumaroylquinate+NADPH+O2->caffeoylquinate+NADP++H2O
Inputs: 4-coumaroylquinate + NADPH + H+ + O2
Outputs: caffeoylquinate + NADP+ + H2O
Location: cytosol
Catalyst: Homologues of 5-O-(4-coumaroyl)-D-quinate 3'-monooxygenase (LOC_OS05G41440.1), monooxygenase activity
Next: step 6

6. caffeoylquinate+coenzyme A->caffeoyl-CoA+quinate
Inputs: caffeoylquinate + CoA-SH
Outputs: caffeoyl-CoA + quinate
Location: cytosol
Catalyst: Homologues of hydroxycinnamoyl-CoA:shikimate/quinate hydroxycinnamoyltransferase (LOC_OS02G39850.1), acyltransferase activity, transferring groups other than amino-acyl groups (EC 2.3.1)

7. 4-coumaroyl-CoA+coumaroyl-CoA+NADPH->coumaraldehyde+NADP++coenzyme A
Inputs: 4-coumaroyl-CoA + coumaroyl-CoA + NADPH + H+
Outputs: coumaraldehyde + NADP+ + CoA-SH
Location: cytosol
Catalyst: PK00179.1, cinnamoyl-CoA reductase (NADP+) activity (EC 1.2.1.44)
Next: step 8

8. coumaraldehyde+NADPH->coumaryl-alcohol+NADP+
Inputs: coumaraldehyde + NADPH + H+
Outputs: coumaryl-alcohol + NADP+
Location: cytosol

9. feruloyl-CoA+NADPH->coniferyl aldehyde+NADP++coenzyme A
Inputs: feruloyl-CoA + NADPH
Outputs: coniferyl aldehyde + NADP+ + CoA-SH
Location: cytosol
Catalyst: PK00179.1, cinnamoyl-CoA reductase (NADP+) activity (EC 1.2.1.44)
Where:
  feruloyl-CoA = trans-feruloyl-CoA
Next: step 10, step 11

10. coniferyl aldehyde+NADPH+O2->5-hydroxy-coniferaldehyde+NADP++H2O
Inputs: NADPH + O2 + H+ + coniferyl aldehyde
Outputs: 5-hydroxy-coniferaldehyde + NADP+ + H2O
Location: cytosol
Catalyst: PK06176.1, monooxygenase activity

11. coniferyl aldehyde+NADPH->coniferyl alcohol+NADP+
Inputs: coniferyl aldehyde + NADPH + H+
Outputs: coniferyl alcohol + NADP+
Location: cytosol
Catalyst: Homologues of cinnamyl alcohol dehydrogenase (LOC_OS02G09490.1), cinnamyl-alcohol dehydrogenase activity (EC 1.1.1.195)
Where:
  coniferyl alcohol = coniferol
  Homologues of cinnamyl alcohol dehydrogenase (LOC_OS02G09490.1) = any of PK19661.1, PK01942.1

12. sinapaldehyde+NADPH->sinapyl-alcohol+NADP+
Inputs: sinapaldehyde + NADPH + H+
Outputs: sinapyl-alcohol + NADP+
Location: cytosol
Catalyst: Homologues of cinnamyl alcohol dehydrogenase (LOC_OS02G09490.1), cinnamyl-alcohol dehydrogenase activity (EC 1.1.1.195)
Where:
  sinapaldehyde = (E)-sinapaldehyde

Participating genes (12): PK00179.1, PK00805.1, PK01692.1, PK01942.1, PK06176.1, PK11166.1, PK14038.1, PK18838.1, PK19661.1, PK21011.1, PK22743.1, PK22929.1